DTDP-L-rhamnose biosynthesis in Streptomyces atratus

Class: Carbohydrate biosynthesis. Proteins placed by automatic annotation (unreviewed entries).

Member: dTDP-4-dehydrorhamnose 3,5-epimerase (EC 5.1.3.13). Genes: SAMN02787144_1001768 (A0A1K1UWD2), SAMN02787144_104817 (A0A1K2F9T5)
  dTDP-4-dehydro-6-deoxy-alpha-D-glucose = dTDP-4-dehydro-beta-L-rhamnose [RHEA:16969]
Other members. Genes: SAMN02787144_1001770 (A0A1K1UVP5)
